Path2Models BMID000000141765: Glyoxylate and dicarboxylate metabolism
Organism: Pseudoalteromonas sp. (strain SM9913)
27 reactions and 46 genes.
The model assigns no subsystems; reactions are grouped by the KEGG pathway of their KEGG reaction, so a group may be only a fragment of its pathway. Arrows are two-way because the pipeline did not curate directions.

reaction | equation | compartment | EC | gene rule | PMID
MNXR30609_i: isocitrate hydro-lyase (cis-aconitate-forming) | H2O + cis-aconitate(3-) <-> isocitrate(3-) | intracellular | 4.2.1.3 | PSM_A0172 or PSM_A0202 or PSM_A1293 or PSM_A1319 | -
MNXR31733_i: isocitrate glyoxylate-lyase (succinate-forming) | isocitrate(3-) <-> succinate(2-) + glyoxylate | intracellular | 4.1.3.1 | PSM_B0064 | -
MNXR3388_i: acetyl-CoA:glyoxylate C-acetyltransferase (thioester-hydrolysing, carboxymethyl-forming) | H2O + acetyl-CoA(4-) + glyoxylate <-> H(+) + CoA + (S)-malate | intracellular | 2.3.3.9, 4.1.3.2 | PSM_B0063 or MetaCyc_GH93_3242_MONOMER | -
MNXR3464_i: (S)-malate:NAD+ oxidoreductase | H(+) + NADH(2-) + oxaloacetate <-> NAD(+) + (S)-malate | intracellular | 1.1.1.299, 1.1.1.37, 1.1.1.38 | PSM_A2695 or MetaCyc_GH93_2730_MONOMER | -
MNXR2769_i: D-Glycerate:NAD+ 2-oxidoreductase | H(+) + NADH(2-) + 3-hydroxypyruvate <-> D-glycerate + NAD(+) | intracellular | 1.1.1.26, 1.1.1.29, 1.1.1.79, 1.1.1.81 | PSM_A0980 | -
MNXR2756_i: ATP:(R)-glycerate 3-phosphotransferase | H(+) + 3-phospho-D-glycerate + ADP <-> D-glycerate + ATP | intracellular | 2.7.1.31 | PSM_B0462 | -
MNXR3016_i: D-Glycerate:NADP+ 2-oxidoreductase | H(+) + 3-hydroxypyruvate + NADPH <-> D-glycerate + NADP(+) | intracellular | 1.1.1.79, 1.1.1.81, 1.1.1.92 | PSM_A0980 | -
MNXR6034_i: (R)-Glycerate:NADP+ oxidoreductase | H(+) + 2-hydroxy-3-oxopropanoate + NADPH <-> D-glycerate + NADP(+) | intracellular | 1.1.1.60 | MetaCyc_GH93_1778_MONOMER | -
MNXR2760_i: glycolate:NADP+ oxidoreductase | H(+) + NADPH + glyoxylate <-> glycolate + NADP(+) | intracellular | 1.1.1.26, 1.1.1.79 | PSM_A0980 | -
MNXR4193_i: 2-Phosphoglycolate phosphohydrolase | H2O + 2-phosphonatoglycolate(3-) <-> glycolate + phosphate | intracellular | 3.1.3.18 | PSM_A0317 or PSM_A1245 or PSM_A1462 or MetaCyc_GH93_324_MONOMER or MetaCyc_GH93_1270_MONOMER or MetaCyc_GH93_1485_MONOMER | -
MNXR2764_i: Glycolate:oxygen 2-oxidoreductase | hydrogen peroxide + glyoxylate <-> glycolate + dioxygen | intracellular | 1.1.3.-, 1.1.3.15 | PSM_A0980 | -
MNXR2759_i: Glycolate:NAD+ oxidoreductase | H(+) + NADH(2-) + glyoxylate <-> glycolate + NAD(+) | intracellular | 1.1.1.26, 1.1.1.29, 1.1.1.79 | PSM_A0980 | -
MNXR56637_i: glycolate:acceptor 2-oxidoreductase | AH2 + glyoxylate <-> glycolate + an oxidized electron acceptor | intracellular | 1.1.99.14 | PSM_A0980 | -
MNXR2758_i: glycine synthase | glycine + (6S)-5,6,7,8-tetrahydrofolate + NAD(+) <-> NADH(2-) + CO(2) + NH4(+) + (6R)-5,10-methylenetetrahydrofolate | intracellular | 1.4.4.2, 1.8.1.4, 2.1.2.10 | PSM_A0540 or PSM_A0539 or MetaCyc_GH93_548_MONOMER | -
MNXR2619_i: 5,10-Methylenetetrahydrofolate:glycine hydroxymethyltransferase | (6R)-5,10-methylenetetrahydrofolate + H2O + glycine <-> L-serine + (6S)-5,6,7,8-tetrahydrofolate | intracellular | 2.1.2.1 | PSM_A0700 or PSM_A0539 or MetaCyc_GH93_712_MONOMER | -
MNXR5465_i: L-Serine:glyoxylate aminotransferase | L-serine + glyoxylate <-> glycine + 3-hydroxypyruvate | intracellular | 2.6.1.45 | PSM_A0700 | -
MNXR2317_i: 10-Formyltetrahydrofolate amidohydrolase | H2O + 10-formyltetrahydrofolate(2-) <-> H(+) + formate + (6S)-5,6,7,8-tetrahydrofolate | intracellular | 3.5.1.10 | PSM_A2361 or MetaCyc_GH93_2391_MONOMER | -
MNXR31971_i: N-Formyl-L-glutamate amidohydrolase | formate + L-glutamate <-> N-formyl-L-glutamate(2-) + H2O | intracellular | 3.5.1.68 | - | -
MNXR32767_i: L-Glutamate:ammonia ligase (ADP-forming) | H(+) + L-glutamine zwitterion + ADP + phosphate <-> NH4(+) + ATP + L-glutamate | intracellular | 6.3.1.2 | PSM_A0181 or PSM_A0751 or MetaCyc_GH93_189_MONOMER | -
MNXR35431_i: L-glutamate:ferredoxin oxidoreductase (transaminating) | 2 H(+) + 2 reduced ferredoxin + 2-oxoglutarate + L-glutamine zwitterion <-> 2 oxidized ferredoxin + 2 L-glutamate | intracellular | 1.4.7.1 | MetaCyc_GH93_3076_MONOMER | -
MNXR1045_i: hydrogen-peroxide:hydrogen-peroxide oxidoreductase | 2 H2O + dioxygen <-> 2 hydrogen peroxide | intracellular | 1.11.1.21, 1.11.1.6 | PSM_A0558 or PSM_B0566 or MetaCyc_GH93_566_MONOMER or MetaCyc_GH93_2533_MONOMER or MetaCyc_GH93_3742_MONOMER | -
MNXR13127_i: D-Ribulose 1,5-bisphosphate oxygenase | 2 H(+) + 3-phospho-D-glycerate + 2-phosphonatoglycolate(3-) <-> D-ribulose 1,5-bisphosphate(4-) + dioxygen | intracellular | 4.1.1.-, 4.1.1.39 | PSM_A0950 or PSM_A1782 | -
MNXR1487_i: 4-hydroxy-2-oxoglutarate glyoxylate-lyase (pyruvate-forming) | pyruvate + glyoxylate <-> 4-hydroxy-2-oxoglutarate(2-) | intracellular | 4.1.1.3, 4.1.2.14, 4.1.3.16 | PSM_A1395 | -
MNXR443_i: citrate hydro-lyase (cis-aconitate-forming) | H2O + cis-aconitate(3-) <-> citrate | intracellular | 4.2.1.3, 4.2.1.4 | PSM_A0172 or PSM_A0202 or PSM_A1293 or PSM_A1319 or MetaCyc_GH93_180_MONOMER or MetaCyc_GH93_210_MONOMER or MetaCyc_GH93_1316_MONOMER or MetaCyc_GH93_1343_MONOMER | -
MNXR1298_i: acetyl-CoA:oxaloacetate C-acetyltransferase (thioester-hydrolysing) | H2O + acetyl-CoA(4-) + oxaloacetate <-> H(+) + CoA + citrate | intracellular | 2.3.3.1, 2.3.3.3, 4.1.3.7 | PSM_A1625 or MetaCyc_GH93_1644_MONOMER | -
MNXR341_i: Acetyl-CoA:acetyl-CoA C-acetyltransferase | CoA + acetoacetyl-CoA(4-) <-> 2 acetyl-CoA(4-) | intracellular | 2.3.1.16, 2.3.1.9 | PSM_A1499 or PSM_A1564 | -
MNXR154_i: (3R)-3-Hydroxybutanoyl-CoA hydro-lyase | H2O + crotonoyl-CoA(4-) <-> (R)-3-hydroxybutanoyl-CoA(4-) | intracellular | 1.1.1.36, 4.2.1.55 | MetaCyc_GH93_1525_MONOMER | -